One subsystem of EMBL GEMs Tenacibaculum holothuriorum S2 2, a genome-scale metabolic model of Tenacibaculum holothuriorum S2 2: 4 reactions and 3 genes.
The model file names no subsystems; reactions are grouped by the subsystem or pathway that their identifiers have in BiGG, VMH, KEGG or MetaCyc, so a group may be only a fragment of its pathway.

1. DCMP deaminase, EC 3.5.4.12
   DCMP + H+ + H2O <=> DUMP + Ammonium  (cytosol)
   Genes: WP_086029874.1

2. ITP:cytidine 5'-phosphotransferase, EC 2.7.1.48
   Cytidine + ITP => CMP + H+ + IDP  (cytosol)
   Genes: WP_086030644.1

3. Pyruvate kinase(5), EC 2.7.1.40
   H+ + IDP + Phosphoenolpyruvate => ITP + Pyruvate  (cytosol)
   Genes: WP_086029627.1

4. Uridine kinase (ITP:Uridine), EC 2.7.1.48
   ITP + Uridine => H+ + IDP + UMP  (cytosol)
   Genes: WP_086030644.1

Genes: WP_086029874.1, WP_086030644.1, WP_086029627.1

Subsystem: Pyrimidine metabolism